FAD biosynthesis in Flavobacterium agri

Class: Cofactor biosynthesis. Proteins placed by automatic annotation (unreviewed entries).

Sub-pathway: FAD from FMN
Step 1 of 1: FAD synthase (EC 2.7.7.2); riboflavin kinase (EC 2.7.1.26). Genes: HZF10_05515 (A0A7Y8Y330)
  FMN + ATP + H(+) = FAD + diphosphate [RHEA:17237]
  riboflavin + ATP = FMN + ADP + H(+) [RHEA:14357]
